EMBL GEMs Nocardioides lianchengensis CGMCC 4 6858, a genome-scale metabolic model of Nocardioides lianchengensis CGMCC 4 6858: subsystems with one or two reactions
The model file names no subsystems; reactions are grouped by the subsystem or pathway that their identifiers have in BiGG, VMH, KEGG or MetaCyc, so a group may be only a fragment of its pathway.

Glycolysis
- ATP + 2 H+ + 2-Dehydro-D-gluconate -> ADP + 6-Phospho-2-dehydro-D-gluconate in the cytosol. Dehydrogluconokinase (EC 2.7.1.13), encoded by WP_090857089.1.
- NADPH + 6-Phospho-2-dehydro-D-gluconate <-> 6-Phospho-D-gluconate + 2 H+ + NADP+ in the cytosol. Phosphogluconate 2 dehydrogenase (EC 1.1.1.43), encoded by WP_090856993.1.

Benzoate degradation
- CoA + 3-Oxoadipyl-CoA -> Acetyl-CoA + Succinyl-CoA in the cytosol. 3-oxoadipyl-CoA thiolase (EC 2.3.1.174), encoded by WP_090855081.1 or WP_090855881.1 or WP_090860430.1.

Aminosugars metabolism
- N-Acetyl-D-glucosamine 6-phosphate <-> N-Acetyl-D-glucosamine 1-phosphate in the cytosol. Phosphoacetylglucosamine mutase (EC 5.4.2.3), encoded by WP_090849839.1.

Vitamins & Cofactor Biosynthesis
- Acyl carrier protein + H2O -> Apoprotein + H+ + Pantetheine 4'-phosphate in the cytosol. [acyl-carrier-protein] phosphodiesterase (EC 3.1.4.14), encoded by WP_090850334.1.

Nucleotides
- DAMP + DATP <-> 2 DADP in the cytosol. Adenylate kinase (d form), encoded by WP_090849760.1.
- ATP + H+ + Sulfate -> Adenosine 5'-phosphosulfate + Diphosphate in the cytosol. Sulfate adenylyltransferase (EC 2.7.7.4), encoded by WP_090860735.1 and WP_090860767.1.

Purine synthesis
- Adenosine + GTP -> AMP + GDP + H+ in the cytosol. Adenosine kinase, encoded by WP_090853393.1.
- Adenosine + DGTP -> AMP + DGDP + H+ in the cytosol. Adenosine kinase, encoded by WP_090853393.1.

Transport of unknown mechanism
- Acetamide [extracellular space] <-> Acetamide [cytosol]. Acetamide transport, extracellular, no gene assigned.

IMP Biosynthesis
- 5-amino-1-(5-phospho-D-ribosyl)imidazole + CO2 <-> 5-amino-1-(5-phospho-D-ribosyl)imidazole-4-carboxylate + H+ in the cytosol. Phosphoribosylaminoimidazole carboxylase (EC 4.1.1.21), encoded by (WP_090850229.1 and WP_090850231.1) or (WP_090850229.1 and WP_090850587.1).

Ubiquinone Biosynthesis
- 2-Demethylmenaquinone 8 + S-Adenosyl-L-methionine + H+ -> S-Adenosyl-L-homocysteine + Menaquinol 8 in the cytosol. S-adenosylmethione:2-demthylmenaquinone methyltransferase (menaquinone 8), encoded by WP_090857513.1.

beta-Alanine metabolism
- Beta-Alanine + Pyruvate <-> L-Alanine + Malonate semialdehyde in the cytosol. B alanine pyruvate aminotransferase (EC 2.6.1.18), no gene assigned.

Alanine, aspartate and glutamate metabolism
- L-Aspartate + H+ -> L-Alanine + CO2 in the cytosol. Aspartate 4-decarboxylase (EC 4.1.1.12), encoded by WP_090861059.1.

Glycine, serine and threonine metabolism
- Betaine aldehyde + H2O + NAD+ -> Glycine betaine + 2 H+ + NADH in the cytosol. Betaine-aldehyde dehydrogenase (EC 1.2.1.8), encoded by WP_090859977.1.
- Glycine + H+ + Lipoylprotein -> CO2 + S Aminomethyldihydrolipoylprotein in the cytosol. Glycine-cleavage complex (EC 1.4.4.2), encoded by WP_090860846.1.

Butanoate metabolism
- NAD+ + R R 2 3 Butanediol <-> H+ + NADH + R Acetoin in the cytosol. R R  butanediol dehydrogenase (EC 1.1.1.4), encoded by WP_090860317.1.
- CO2 + H2O <-> H+ + Bicarbonate in the cytosol. HCO3 equilibration reaction (EC 4.2.1.1), spontaneous (no gene).

Aromatic Compounds Degradation, Toluene Pathway
- O2 + Catechol -> 2-Hydroxymuconate semialdehyde in the cytosol. Catechol 2 3 dioxygenase (EC 1.13.11.2), no gene assigned.
- H2O + 2-Hydroxymuconate semialdehyde -> Formate + 2 H+ + 2-Oxopent-4-enoate in the cytosol. 2 hydroxymuconic semi aldehyde (EC 3.7.1.9), encoded by WP_090855810.1.

Cellulose Metabolism
- 2 H2O + Cellulose (n=6 repeating units) -> 3 Cellobiose in the cytosol. Celluase, no gene assigned.

Alternate Carbon and Nitrogen source, Amines and Polyamines Metabolism
- H2O + Choline sulfate -> Choline + H+ + Sulfate in the cytosol. CHOLINE-SULFATASE-RXN (EC 3.1.6.6), encoded by WP_090860218.1.

cyanophycin metabolism
- 2 H2O + Cyanophycin (multi-Larginyl-poli [L--aspartic acid]) polimer (n+2) -> L-Arginine + L-Aspartate + Cyanophycin (multi-Larginyl-poli [L--aspartic acid]) polimer (n) in the cytosol. Cyanophycinase, encoded by WP_090856258.1.
- L-Arginine + L-Aspartate + 2 ATP + Cyanophycin (multi-Larginyl-poli [L--aspartic acid]) polimer (n) -> 2 ADP + 2 H+ + 2 Phosphate + Cyanophycin (multi-Larginyl-poli [L--aspartic acid]) polimer (n+2) in the cytosol. Cyanophycin sinthetase, encoded by WP_090856255.1.

Secondary transporters
- 2-Dehydro-3-deoxy-D-gluconate [extracellular space] + H+ [extracellular space] <-> 2-Dehydro-3-deoxy-D-gluconate [cytosol] + H+ [cytosol]. 2-dehydro-3-deoxy-D-gluconate transport via proton symport, reversible, no gene assigned.
- H+ [extracellular space] + D-Sorbitol [extracellular space] -> H+ [cytosol] + D-Sorbitol [cytosol]. D sorbitol transport in via proton symport, no gene assigned.

Folate biosynthesis
- Dihydroneopterin -> Glycolaldehyde + 2 Amino 4 hydroxy 6 hydroxymethyl 7 8 dihydropteridine in the cytosol. Dihydroneopterin aldolase, encoded by WP_090853626.1.
- Chorismate + Ammonium -> 4-amino-4-deoxychorismate + H2O in the cytosol. PABB (EC 2.6.1.85), encoded by WP_090851007.1.

UTP/CTP de novo Synthesis
- (S)-Dihydroorotate + Menaquinone 6 <-> Orotate + Menaquinol 6 in the cytosol. DHORD3 (EC 1.3.3.1), encoded by WP_090855388.1.

Phenylacetyl-CoA pathway
- CoA + 2 H2O + 1,2-Dihydroxy-1,2-dihydrophenylacetyl-CoA -> (3S)-3-Hydroxyadipyl-CoA + Acetyl-CoA + H+ + H2 in the cytosol. 1,2-Dihydroxy-1,2-dihydrophenylacetyl-CoA Hydratase/Isomerase/Ketothiolase complex, encoded by WP_090857879.1 and WP_090860430.1 and WP_090860970.1.

Riboflavin metabolism
- GTP + 3 H2O -> Formate + 2 H+ + Diphosphate + 2 5 Diamino 6 hydroxy 4 5 phosphoribosylamino pyrimidine in the cytosol. GTP cyclohydrolase II, encoded by WP_090855479.1.
- H+ + H2O + 2 5 Diamino 6 hydroxy 4 5 phosphoribosylamino pyrimidine -> 5-Amino-6-(5'-phosphoribosylamino)uracil + Ammonium in the cytosol. Diaminohydroxyphosphoribosylaminopyrimidine deaminase, encoded by WP_090855669.1.

Fatty acid synthesis
- 3 H+ + Malonyl-[acyl-carrier protein] + 2 NADPH + Octadecanoyl-ACP (n-C18:0ACP) -> Acyl carrier protein + CO2 + H2O + 2 NADP+ + Eicosanoyl-ACP (n-C20:0) in the cytosol. Fatty acid biosynthesis (n-C20:0), no gene assigned.

Methane metabolism
- Formate + NAD+ -> CO2 + NADH in the cytosol. Formate dehydrogenase (EC 1.2.1.2), encoded by WP_090857157.1 and WP_090860852.1.

Respiratory chain
- NADP+ + Reduced ferredoxin <-> H+ + NADPH + Oxidized ferredoxin in the cytosol. FRDO (EC 1.18.1.2), encoded by WP_090856878.1 and WP_090856881.1.

One carbon pool by folate
- 5,6,7,8-Tetrahydrofolate + S Aminomethyldihydrolipoylprotein -> 5,10-Methylenetetrahydrofolate + Ammonium + Dihydrolipolprotein in the cytosol. Glycine cleavage complex (EC 2.1.2.10), encoded by WP_090859987.1 or WP_090860165.1.

Galactose metabolism
- H2O + Tryptophanyl-beta-D-glucuronide -> D-Glucuronate + H+ + L-Tryptophan in the cytosol. Beta-glucuronidase (tryptophanyl), encoded by WP_090860243.1.
- L-Tryptophan + UDP-D-glucuronate <-> UDP + Tryptophanyl-beta-D-glucuronide in the cytosol. Glucuronosyltransferase (tryptophanyl), no gene assigned.

Putative Transporters
- D-Glucarate [extracellular space] + H+ [extracellular space] <-> D-Glucarate [cytosol] + H+ [cytosol]. D-glucarate transport via proton symport, reversible, no gene assigned.

Glucan Metabolism
- 3 H2O + Beta-1,3/1,4-glucan (Barley, n=4, Glc beta1->3,4 Glc) -> 4 D-Glucose in the cytosol. Glucan hydrolysis by beta-1,4- and beta-1,3 glucosidase, encoded by WP_090856653.1 or WP_090860543.1.
- 5 H2O + Beta-1,3/1,4-glucan (Barley, n=6, Glc beta1->3,4 Glc) -> 6 D-Glucose in the cytosol. Glucan hydrolysis by beta-1,4- and beta-1,3 glucosidase, encoded by WP_090856653.1 or WP_090860543.1.

Glyoxylate and dicarboxylate metabolism
- Glycolate + O2 -> Glyoxylate + Hydrogen peroxide in the cytosol. Glycolate oxidase (EC 1.1.3.15), encoded by WP_090851188.1.
- Glyoxylate + H2O + NAD+ -> 2 H+ + NADH + Oxalate in the cytosol. Glyoxylate oxidase, encoded by WP_090854180.1.

Calvin cycle/Pentose phosphate pathway
- (R)-S-Lactoylglutathione <-> Reduced glutathione + Methylglyoxal in the cytosol. Glyoxalase I; Ni-dependent (EC 4.4.1.5), no gene assigned.

Glutathione metabolism
- 2 Reduced glutathione + Hydrogen peroxide -> Oxidized glutathione + 2 H2O in the cytosol. Glutathione peridoxase (EC 1.11.1.9), encoded by WP_090851851.1 or WP_090851930.1.

Terpenoid backbone biosynthesis
- Hydroxymethylglutaryl CoA -> Acetoacetate + Acetyl-CoA in the cytosol. Hydroxymethylglutaryl-CoA lyase (EC 4.1.3.4), encoded by WP_090851949.1 or WP_090860908.1.

Energy Metabolism
- 2 H2 + NADP+ + Ferredoxin (oxidized form 4:2) <-> 3 H+ + NADPH + Ferredoxin (reduced form 4:2) in the cytosol. Ferredoxin NADPH linked hydrogenase, no gene assigned.
- FADH2 + Ubiquinone -> FAD + Ubiquinol in the cytosol. Succinate dehydrogenase cytochrome b, encoded by WP_090853676.1.

Channel-type facilitator
- Potassium [cytosol] + H+ [extracellular space] -> H+ [cytosol] + Potassium [extracellular space]. Potassium transport out via proton antiport, encoded by WP_090860128.1 or WP_090860131.1 or WP_090860132.1 or WP_090860133.1.
- Nitrite [cytosol] -> Nitrite [extracellular space]. Nitrite transport, extracellular, encoded by WP_090854027.1.

Laminarine Metabolism
- H2O + Laminaribiose -> 2 D-Glucose in the cytosol. Laminaribiase, encoded by WP_090856653.1 or WP_090860543.1.

Photosynthesis
- H+ + NADPH + 0.5 O2 -> H2O + NADP+ in the cytosol. Mehler reaction (EC 1.6.3.2), encoded by WP_090856586.1.

Inositol phosphate metabolism
- D-Glucose 6-phosphate -> 1D-myo-Inositol 1-phosphate in the cytosol. Myo Inositol 1 phosphate synthase (EC 5.5.1.4), encoded by WP_090851495.1.

1 2 Propanediol Catabolism
- CoA + NAD+ + Propanal <-> H+ + NADH + Propanoyl-CoA in the cytosol. Methylmalonate-semialdehyde dehydrogenase (propanol) (EC 1.2.1.87), encoded by WP_090853831.1.

Inositol Metabolism
- CoA + Malonate semialdehyde + NAD+ -> Acetyl-CoA + CO2 + NADH in the cytosol. Methylmalonate-semialdehyde dehydrogenase (malonic semialdehyde) (EC 1.2.1.27), encoded by WP_090853831.1.

Sugar Metabolism
- Maltoheptaose -> Maltooligosyltrehalose in the cytosol. MOTS, encoded by WP_090860395.1.
- H2O + Maltooligosyltrehalose -> Maltopentaose + Trehalose in the cytosol. MOTH, encoded by WP_090860396.1.

NAD Metabolism
- ATP + Deamino-NAD+ + L-Glutamine + H2O -> AMP + L-Glutamate + H+ + NAD+ + Diphosphate in the cytosol. Nicotinate-mononucleotide adenylyltransferase (EC 6.3.5.1), encoded by WP_090859000.1.
- Phosphate + N Ribosylnicotinamide C11H15N2O5 <-> H+ + Nicotinamide + Alpha-D-Ribose 1-phosphate in the cytosol. Purine nucleoside phosphorylase (EC 2.4.2.1), encoded by WP_090850883.1.

Nicotinate and nicotinamide metabolism
- H+ + Nicotinate + 5-Phospho-alpha-D-ribose 1-diphosphate -> Nicotinate D-ribonucleotide + Diphosphate in the cytosol. NAPRTase (EC 2.4.2.11), encoded by WP_090850394.1.

Purine metabolism
- ATP + IDP -> ADP + ITP in the cytosol. Nucleoside diphosphate kinase  ATPIDP (EC 2.7.4.6), encoded by WP_090853278.1.

Other
- H+ + Ammonia <-> Ammonium in the cytosol. Ammomnium proton dissociation, spontaneous (no gene).

Biomass and maintenance functions
- ATP + H2O -> ADP + H+ + Phosphate in the cytosol. Nucleoside-triphosphatase (ATP) (EC 3.6.4.9), encoded by WP_090856459.1 or WP_090859959.1 or WP_090860940.1.
- ATP + H2O -> ADP + H+ + Phosphate in the cytosol. ATP maintenance requirement (EC 3.6.1.15, 3.6.1.3, 3.6.1.5), spontaneous (no gene).

Photorespiration/Glyoxylate Degredation
- H+ + Oxalate -> CO2 + Formate in the cytosol. Oxalate decarboxylase (EC 4.1.1.2), no gene assigned.

Gluconeogenesis
- H+ + Pyruvate + Lipoamide -> CO2 + S-Acetyldihydrolipoamide in the cytosol. Pyruvate dehydrogenase (lipoamide) (EC 1.2.4.1), encoded by WP_090850132.1 or (WP_090850950.1 and WP_090850952.1).
- CoA + S-Acetyldihydrolipoamide <-> Acetyl-CoA + Dihydrolipoamide in the cytosol. Pyruvate dehydrogenase (dihydrolipoamide) reversible (EC 2.3.1.12), no gene assigned.

Phenylalanine metabolism
- H2 + O2 + Phenylacetyl-CoA -> 1,2-Dihydroxy-1,2-dihydrophenylacetyl-CoA in the cytosol. Phenylacetyl-CoA oxygenase/reductase, encoded by WP_090853766.1 and WP_090853769.1 and WP_090853773.1 and WP_090853776.1 and WP_090853779.1.

Respiration
- ATP + Diphosphate -> ADP + Inorganic triphosphate in the cytosol. Polyphosphate kinase, encoded by WP_090859737.1 or WP_090860116.1.
- ATP + Phosphate -> ADP + Diphosphate in the cytosol. Polyphosphate kinase, encoded by WP_090860116.1.

CoA Biosynthesis
- D-4'-Phosphopantothenate + ATP + L-Cysteine -> N-((R)-4-Phosphopantothenoyl)-L-cysteine + AMP + H+ + Diphosphate in the cytosol. 4'-Phosphopantothenate:L-cysteine ligase (EC 6.3.2.5), encoded by WP_090855416.1.

Vitamin B6 metabolism
- O2 + Pyridoxine -> Hydrogen peroxide + Pyridoxal in the cytosol. Pyridoxine oxidase (EC 1.4.3.5), encoded by WP_090857329.1.

Pyridoxine Metabolism
- 2 Hydrogen peroxide + Pyridoxamine -> 2 H2O + Ammonium + 0.5 O2 + Pyridoxal in the cytosol. Pyridoxal oxidase (EC 1.4.3.5), encoded by WP_090857329.1.

Fructose and mannose metabolism
- H+ [extracellular space] + L-Rhamnose [extracellular space] -> H+ [cytosol] + L-Rhamnose [cytosol]. L-rhamnose transport via proton symport, no gene assigned.
- NAD+ + D-Sorbitol -> D-Fructose + H+ + NADH in the cytosol. D sorbitol dehydrogenase  D fructose producing (EC 1.1.1.15), encoded by WP_090852502.1 or WP_090860317.1.

Cofactor Metabolism
- Isochorismate + Succinic semialdehyde -> 2-Succinyl-6-hydroxy-2,4-cyclohexadiene-1-carboxylate + Pyruvate in the cytosol. SHCHCS, no gene assigned.
- Fe2+ + Sirohydrochlorin 2 -> 2 H+ + Siroheme in the cytosol. SHCHF2, encoded by WP_090856351.1.

Glycogen and sucrose metabolism
- D-Fructose 6-phosphate + UDPglucose -> H+ + Sucrose 6-phosphate + UDP in the cytosol. Sucrose phosphate synthase (EC 2.4.1.14), encoded by WP_090850325.1.

Oxidoreduction of electron transfer metabolites
- H+ + NADPH + Succinyl-CoA <-> CoA + NADP+ + Succinic semialdehyde in the cytosol. Succinyl-coA reductase (NADPH) (EC 1.2.1.76), encoded by WP_090851232.1.

Lipopolysaccharide biosynthesis
- DTDP-L-rhamnose + NADP+ <-> DTDP-4-dehydro-6-deoxy-L-mannose + H+ + NADPH in the cytosol. DTDP-4-dehydrorhamnose reductase (EC 1.1.1.133), encoded by WP_090860732.1.

Cofactor and Prosthetic Group Metabolism
- Hydrogen peroxide + Reduced thioredoxin -> 2 H2O + Oxidized thioredoxin in the cytosol. Hydrogen peroxide reductase (thioredoxin) (EC 1.11.1.16), encoded by WP_090851930.1 or (WP_090851294.1 and WP_090857816.1) or (WP_090851525.1 and WP_090857816.1) or (WP_090857816.1 and WP_090858186.1).

ATP-driven transport
- ATP [cytosol] + H2O [cytosol] + L-Threonine [extracellular space] -> ADP [cytosol] + H+ [cytosol] + Phosphate [cytosol] + L-Threonine [cytosol]. L-threonine transport via ABC system, encoded by WP_090860532.1 and WP_090860631.1 and WP_090860895.1 and WP_090860897.1 and WP_090860906.1.

Thiamine metabolism
- H2O + Thiamin -> 4-Amino-5-hydroxymethyl-2-methylpyrimidine + 4-Methyl-5-(2-hydroxyethyl)-thiazole + H+ in the cytosol. Thiaminase (EC 3.5.99.2), no gene assigned.

Tryptophan metabolism
- 2-Oxoglutarate + L-Tryptophan <-> L-Glutamate + Indolepyruvate in the cytosol. Tryptophan transaminase (EC 2.6.1.27), encoded by WP_090851530.1 or WP_090853037.1 or WP_090855985.1.

Nucleotides and nucleic acids
- 2 H2O + O2 + Urate -> Allantoin + CO2 + Hydrogen peroxide in the cytosol. Uricase (EC 1.7.3.3), no gene assigned.